Alternate Carbon Metabolism in Syntrophaceticus schinkii Sp3
Subsystem of EMBL GEMs Syntrophaceticus schinkii Sp3, a genome-scale metabolic model of Syntrophaceticus schinkii Sp3. It holds 48 reactions and 41 genes.
The model file names no subsystems; reactions are grouped by the subsystem or pathway that their identifiers have in BiGG, VMH, KEGG or MetaCyc, so a group may be only a fragment of its pathway.

1. 2hh24dd hydratase (2HH24DDH1)
   H2O + 2-Hydroxyhepta-2-4-dienedioate -> 2,4-Dihydroxyhept-2-enedioate  (cytosol)
   Genes: WP_044664884.1

2. 2,4-dihydroxyhept-2-ene-1,7-dioic acid aldolase (DHEDAA), EC 4.1.2.52
   2,4-Dihydroxyhept-2-enedioate -> Pyruvate + Succinic semialdehyde  (cytosol)
   Genes: WP_084710861.1

3. N-Acetylneuraminate lyase (ACNML), EC 4.1.3.3
   N-Acetylneuraminate -> N-Acetyl-D-mannosamine + Pyruvate  (cytosol)

4. N-acetyl-D-mannosamine kinase (AMANK), EC 2.7.1.60
   N-Acetyl-D-mannosamine + ATP -> N-Acetyl-D-mannosamine 6-phosphate + ADP + H+  (cytosol)

5. N-acetylmannosamine 6-phosphate epimerase (AMANAPEr), EC 5.1.3.9
   N-Acetyl-D-mannosamine 6-phosphate <-> N-Acetyl-D-glucosamine 6-phosphate  (cytosol)

6. N-acetylglucosamine-6-phosphate deacetylase (AGDC), EC 3.5.1.25
   N-Acetyl-D-glucosamine 6-phosphate + H2O -> Acetate + D-Glucosamine 6-phosphate  (cytosol)

7. Alcohol dehydrogenase (methanol) (ALCD1), EC 1.1.1.244
   Methanol + NAD+ <-> Formaldehyde + H+ + NADH  (cytosol)
   Genes: WP_044663921.1

8. Alcohol dehydrogenase (glycerol) (ALCD19), EC 1.1.1.72
   D-Glyceraldehyde + H+ + NADH <-> Glycerol + NAD+  (cytosol)
   Genes: WP_044665031.1

9. Glycerol kinase (GLYK), EC 2.7.1.30
   ATP + Glycerol -> ADP + Glycerol 3-phosphate + H+  (cytosol)

10. Glycerol-3-phosphate dehydrogenase (NADP) (G3PD2), EC 1.1.1.94
   Glycerol 3-phosphate + NADP+ <-> Dihydroxyacetone phosphate + H+ + NADPH  (cytosol)

11. Tagatose-bisphosphate aldolase (TGBPA), EC 4.1.2.40
   D-Tagatose 1,6-biphosphate <-> Dihydroxyacetone phosphate + Glyceraldehyde 3-phosphate  (cytosol)

12. Alcohol dehydrogenase (butanol) (ALCD4), EC 1.1.1, 1.1.1.-
   NAD+ + Butanol <-> Butanal + H+ + NADH  (cytosol)
   Genes: WP_044663921.1 or WP_044665031.1

13. Aldehyde dehydrogenase (butanal, NAD) (ALDD4)
   Butanal + H2O + NAD+ -> Butyrate (n-C4:0) + 2 H+ + NADH  (cytosol)
   Genes: WP_044665208.1

14. Aldehyde dehydrogenase (propanal, NADP) (ALDD3y)
   H2O + NADP+ + Propanal -> 2 H+ + NADPH + Propionate (n-C3:0)  (cytosol)
   Genes: WP_044665026.1

15. Acetate-CoA ligase (ADP-forming) (ACCOAL), EC 6.2.1.13
   ATP + CoA + Propionate (n-C3:0) -> ADP + Phosphate + Propanoyl-CoA  (cytosol)

16. Pyruvate synthase (POR3b)
   2-Oxobutanoate + CoA + Ferredoxin (oxidized form 4:2) <-> CO2 + H+ + Propanoyl-CoA + Ferredoxin (reduced form 4:2)  (cytosol)

17. Phosphate acetyltransferase (PTA2), EC 2.3.1.8
   Phosphate + Propanoyl-CoA -> CoA + Propanoyl phosphate  (cytosol)
   Genes: WP_084711130.1

18. Propionate kinase (PPAKr), EC 2.7.2.15
   ADP + Propanoyl phosphate <-> ATP + Propionate (n-C3:0)  (cytosol)
   Genes: WP_044665561.1

19. Allantoate amidohydrolase (ALLTAMH), EC 3.5.3.9
   Allantoate + 2 H+ + 2 H2O -> CO2 + 2 Ammonium + (-)-Ureidoglycolate  (cytosol)

20. L-fucose isomerase (ARABDI), EC 5.3.1.3
   D Arabinose <-> D-Ribulose  (cytosol)
   Genes: WP_044664106.1

21. 3,5-cyclic-nucleotide phosphodiesterase (CDGUNPD)
   H2O + Cyclic diguanosine monophosphate -> H+ + 5-Phosphoguanylyl(3->5)guanosine  (cytosol)
   Genes: WP_044665585.1 or WP_044666279.1 or WP_052835263.1 or WP_052835538.1 or WP_052835709.1 or WP_084711188.1

22. Fatty acid oxidation (Butanoyl-CoA ) (FAO4)
   Butanoyl-CoA + FAD + H2O + NAD+ -> Acetoacetyl-CoA + FADH2 + H+ + NADH  (cytosol)

23. Galactarate dehydratase (GALCTD), EC 4.2.1.42
   D-Galactarate -> 5-Dehydro-4-deoxy-D-glucarate + H2O  (cytosol)

24. 5-dehydro-4-deoxyglucarate aldolase (GLCRAL), EC 4.1.2.20
   5-Dehydro-4-deoxy-D-glucarate -> 2-Hydroxy-3-oxopropanoate + Pyruvate  (cytosol)
   Genes: WP_084710861.1

25. Hydroxypyruvate isomerase (HPYRI), EC 5.3.1.22
   Hydroxypyruvate <-> 2-Hydroxy-3-oxopropanoate  (cytosol)

26. Galactitol-1-phosphate dehydrogenase (GLTPD), EC 1.1.1.251, 1.1.1.
   Galactitol 1-phosphate + NAD+ <-> H+ + NADH + D-Tagatose 6-phosphate  (cytosol)
   Genes: WP_044666077.1

27. Phosphofructokinase (PFK_2), EC 2.7.1.56
   ATP + D-Tagatose 6-phosphate -> ADP + H+ + D-Tagatose 1,6-biphosphate  (cytosol)
   Genes: WP_044665653.1

28. Hydroxypyruvate reductase (NADH) (HPYRRx), EC 1.1.1.81
   H+ + Hydroxypyruvate + NADH -> (R)-Glycerate + NAD+  (cytosol)
   Genes: WP_044665283.1

29. Ketoinositol reductase (INOSR)
   Myo-Inositol + NADP+ <-> H+ + NADPH + 2-Inosose  (cytosol)

30. Lactaldehyde dehydrogenase (LCADi), EC 1.2.1.22
   H2O + L-Lactaldehyde + NAD+ -> 2 H+ + L-Lactate + NADH  (cytosol)
   Genes: WP_044665026.1 or WP_044665208.1

31. Lacaldehyde reductase (S-propane-1,2-diol forming) (LCARS), EC 1.1.1.77
   H+ + L-Lactaldehyde + NADH <-> (S)-Propane-1,2-diol + NAD+  (cytosol)
   Genes: WP_044666199.1

32. 2-Oxobutanoate formate lyase (OBTFL), EC 2.3.1.54
   2-Oxobutanoate + CoA -> Formate + Propanoyl-CoA  (cytosol)
   Genes: WP_044666184.1 or (WP_044666183.1 and WP_044666184.1)

33. Phenylacetate-CoA ligase (PACCOAL), EC 6.2.1.30
   ATP + CoA + Phenylacetic acid -> AMP + Phenylacetyl-CoA + Diphosphate  (cytosol)
   Genes: WP_044665266.1

34. Phosphoglycolate phosphatase (PGLYCP), EC 3.1.3.18
   2-Phosphoglycolate + H2O -> Glycolate + Phosphate  (cytosol)
   Genes: WP_044665855.1 or WP_044666218.1

35. Glycolate oxidase (GLYCTO3)
   Glycolate + Menaquinone 8 -> Glyoxylate + Menaquinol 8  (cytosol)
   Genes: WP_044664598.1 and WP_044664599.1

36. Phosphoglucomutase (PGMT), EC 5.4.2.5
   D-Glucose 1-phosphate <-> D-Glucose 6-phosphate  (cytosol)
   Genes: WP_044664019.1 or WP_044664555.1 or WP_044665764.1

37. Phosphomannomutase (PMANM), EC 5.4.2.8
   D-Mannose 1-phosphate <-> D-Mannose 6-phosphate  (cytosol)
   Genes: WP_044664555.1 or WP_044665289.1 or WP_044665644.1

38. Mannose-6-phosphate isomerase (MAN6PI), EC 5.3.1.8
   D-Mannose 6-phosphate <-> D-Fructose 6-phosphate  (cytosol)
   Genes: WP_044665288.1 or WP_044665644.1

39. Phosphopentomutase (PPM), EC 5.4.2, 5.4.2.2, 5.4.2.7
   Alpha-D-Ribose 1-phosphate <-> Alpha-D-Ribose 5-phosphate  (cytosol)
   Genes: WP_044664555.1 or WP_044665418.1

40. Phosphopentomutase 2 (deoxyribose) (PPM2), EC 5.4.2.7
   2-Deoxy-D-ribose 1-phosphate <-> 2-Deoxy-D-ribose 5-phosphate  (cytosol)
   Genes: WP_044665418.1

41. Deoxyribose-phosphate aldolase (DRPA), EC 4.1.2.4
   2-Deoxy-D-ribose 5-phosphate -> Acetaldehyde + Glyceraldehyde 3-phosphate  (cytosol)
   Genes: WP_044664980.1

42. Aldehyde dehydrogenase (acetaldehyde, NAD) (ALDD2x), EC 1.2.1.5
   Acetaldehyde + H2O + NAD+ -> Acetate + 2 H+ + NADH  (cytosol)
   Genes: WP_044665026.1 or WP_044665208.1

43. Aldehyde dehydrogenase (acetaldehyde, NADP) (ALDD2y), EC 1.2.1.5
   Acetaldehyde + H2O + NADP+ -> Acetate + 2 H+ + NADPH  (cytosol)
   Genes: WP_044665026.1

44. Ribose 1-phosphokinase (R1PK)
   ATP + Alpha-D-Ribose 1-phosphate -> ADP + H+ + D-Ribose 1,5-bisphosphate  (cytosol)

45. Ribose-1,5-bisphosphokinase (R15BPK), EC 2.7.4.23
   ATP + D-Ribose 1,5-bisphosphate -> ADP + 5-Phospho-alpha-D-ribose 1-diphosphate  (cytosol)

46. Ribokinase (RBK), EC 2.7.1.15
   ATP + D-Ribose -> ADP + H+ + Alpha-D-Ribose 5-phosphate  (cytosol)
   Genes: WP_084711008.1

47. UDPglucose 4-epimerase (UDPG4E), EC 5.1.3.2
   UDPglucose <-> UDPgalactose  (cytosol)
   Genes: WP_044664042.1 or WP_044664078.1 or WP_044664273.1 or WP_052835218.1 or WP_084710871.1 or WP_084710903.1

48. Xylose isomerase (XYLI2), EC 5.3.1.5
   D-Glucose <-> D-Fructose  (cytosol)